Organism: Chromobacterium violaceum ATCC 12472. Proteins placed by automatic annotation (unreviewed entries).

Sub-pathway: 7,8-dihydrofolate from 2-amino-4-hydroxy-6-hydroxymethyl-7,8-dihydropteridine diphosphate and 4-aminobenzoate
Step 1 of 2: dihydropteroate synthase (EC 2.5.1.15). Genes: folP (CV_3796, Q7NRI5)
  (7,8-dihydropterin-6-yl)methyl diphosphate + 4-aminobenzoate = 7,8-dihydropteroate + diphosphate [RHEA:19949]
Step 2 of 2: tetrahydrofolate synthase (EC 6.3.2.17); dihydrofolate synthase (EC 6.3.2.12). Genes: folC (CV_2518, Q7NV28)
  (6S)-5,6,7,8-tetrahydrofolyl-(gamma-L-Glu)(n) + L-glutamate + ATP = (6S)-5,6,7,8-tetrahydrofolyl-(gamma-L-Glu)(n+1) + ADP + phosphate + H(+) [RHEA:10580]
  7,8-dihydropteroate + L-glutamate + ATP = 7,8-dihydrofolate + ADP + phosphate + H(+) [RHEA:23584]
  10-formyltetrahydrofolyl-(gamma-L-Glu)(n) + L-glutamate + ATP = 10-formyltetrahydrofolyl-(gamma-L-Glu)(n+1) + ADP + phosphate + H(+) [RHEA:51904]
  (6R)-5,10-methylenetetrahydrofolyl-(gamma-L-Glu)(n) + L-glutamate + ATP = (6R)-5,10-methylenetetrahydrofolyl-(gamma-L-Glu)(n+1) + ADP + phosphate + H(+) [RHEA:51912]

Sub-pathway: 5,6,7,8-tetrahydrofolate from 7,8-dihydrofolate
Step 1 of 1: dihydrofolate reductase (EC 1.5.1.3). Genes: folA (CV_1028, Q7NZ94)
  (6S)-5,6,7,8-tetrahydrofolate + NADP(+) = 7,8-dihydrofolate + NADPH + H(+) [RHEA:15009]

Not placed at a step:
Other members. Genes: folK (CV_1633, Q7NXJ3)

Pathway: tetrahydrofolate biosynthesis (cofactor biosynthesis) in Chromobacterium violaceum ATCC 12472.
